ADP-L-glycero-beta-D-manno-heptose biosynthesis in Helicobacter winghamensis

Class: Nucleotide-sugar biosynthesis. Proteins placed by automatic annotation (unreviewed entries).

Sub-pathway: ADP-L-glycero-beta-D-manno-heptose from D-glycero-beta-D-manno-heptose 7-phosphate
Step 1 of 4: D-glycero-beta-D-manno-heptose-7-phosphate kinase (EC 2.7.1.167); D-glycero-beta-D-manno-heptose 1-phosphate adenylyltransferase (EC 2.7.7.70). Genes: hldE (BCM31_06575, A0A2N3PKZ0)
  D-glycero-beta-D-manno-heptose 7-phosphate + ATP = D-glycero-beta-D-manno-heptose 1,7-bisphosphate + ADP + H(+) [RHEA:27473]
  D-glycero-beta-D-manno-heptose 1-phosphate + ATP + H(+) = ADP-D-glycero-beta-D-manno-heptose + diphosphate [RHEA:27465]
